Phytohormone action > salicylic acid > conjugation and degradation
Cardamine hirsuta, MapMan bin assignment (PLAZA 5.0)

Identifier: 11.8.3
Parent bin: Phytohormone action > salicylic acid
Child terms with annotated genes: Phytohormone action > salicylic acid > conjugation and degradation > SAM-dependent carboxyl methyltransferase (1); Phytohormone action > salicylic acid > conjugation and degradation > 4-substituted benzoates-glutamate ligase (1); Phytohormone action > salicylic acid > conjugation and degradation > UDP-dependent glycosyl transferase (3); Phytohormone action > salicylic acid > conjugation and degradation > salicylic acid 3-hydroxylase (DLO) (2)

Phytohormone action > salicylic acid > conjugation and degradation > SAM-dependent carboxyl methyltransferase (1):
- CARHR086030

Phytohormone action > salicylic acid > conjugation and degradation > 4-substituted benzoates-glutamate ligase (1):
- CARHR200120

Phytohormone action > salicylic acid > conjugation and degradation > UDP-dependent glycosyl transferase (3):
- CARHR139000
- CARHR139010
- CARHR139020

Phytohormone action > salicylic acid > conjugation and degradation > salicylic acid 3-hydroxylase (DLO) (2):
CARHR256130 CARHR256140
